Organism: Oryza sativa Kitaake
Source: MapMan bin assignment (PLAZA 5.0)

Genes assigned to this bin (7):
OsKitaake03g147900, OsKitaake07g282000, OsKitaake02g214100, OsKitaake09g127300, OsKitaake03g205800, OsKitaake01g185400, OsKitaake04g148000

MapMan bin: Protein modification > phosphorylation > protein serine/threonine phosphatase superfamily > PPM/PP2C Mn/Mg-dependent phosphatase families > clade H phosphatase
Identifier: 18.4.25.2.8
Parent bin: Protein modification > phosphorylation > protein serine/threonine phosphatase superfamily > PPM/PP2C Mn/Mg-dependent phosphatase families
